Organism: Caenimonas sedimenti. Proteins placed by automatic annotation (unreviewed entries).

Sub-pathway: XMP from IMP
Step 1 of 1: IMP dehydrogenase (EC 1.1.1.205). Genes: guaB (FN976_07470, A0A562ZTY8)
  IMP + NAD(+) + H2O = XMP + NADH + H(+) [RHEA:11708]

Pathway: XMP biosynthesis via de novo pathway (purine metabolism) in Caenimonas sedimenti.
